Pla2g3
Organism: Rattus norvegicus (translated from human by orthology)
Identifier: D3ZGN6

Regulation collected from pathway and interaction resources:
- Signalling regulators without a cited paper, each activates Pla2g3: Mapk1, Mapk3, Plcg1, Plcg2 [Wang]
- E2f4 regulates transcription of Pla2g3 [HTRIdb; PMID 17531812]